One subsystem of 1206741.4 (emmamglass/ProbioticsAndWomensHealth), a genome-scale metabolic model of Nocardia concava NBRC 100430: 17 reactions and 18 genes.
The model file names no subsystems; reactions are grouped by the subsystem or pathway that their identifiers have in BiGG, VMH, KEGG or MetaCyc, so a group may be only a fragment of its pathway.
Gene identifiers with a prefix, such as vir:X953_15095, appear to be sequence matches in KEGG and can belong to other species.

- Estrone 3-sulfate + H2O -> Estrone + Sulfate + H+ in the cytosol. Estrone 3-sulfate sulfohydrolase (EC 3.1.6.1, 3.1.6.2), encoded by vir:X953_15095.
- Cortodoxone + NADH + H+ <-> 17alpha,21-Dihydroxypregnenolone + NAD in the cytosol. 11-Deoxycortisol delta5-delat4-isomerase (EC 1.1.1.145, 5.3.3.1), encoded by msg:MSMEI_6613 or nno:NONO_c18580 or nod:FOH10_03995 or nsr:NS506_06879 or ams:AMIS_34110 or nsr:NS506_01301 or not:C7W88_20845.
- DHA + NAD <-> Androstenedione + NADH + H+ in the cytosol. 3Beta-Hydroxyandrost-5-En-17-One:Nad+ 3-Oxidoreductase/Delta5-Delta-4 Isomerase (EC 1.1.1.145, 5.3.3.1), encoded by msg:MSMEI_6613 or nno:NONO_c18580 or nod:FOH10_03995 or nsr:NS506_06879 or ams:AMIS_34110 or nsr:NS506_01301 or not:C7W88_20845.
- Testosterone + NADH + H+ <-> Androstenediol + NAD in the cytosol. Testosterone delta5-delat4-isomerase (EC 1.1.1.145, 5.3.3.1), encoded by msg:MSMEI_6613 or nno:NONO_c18580 or nod:FOH10_03995 or nsr:NS506_06879 or ams:AMIS_34110 or nsr:NS506_01301 or not:C7W88_20845.
- 4-Androsten-16alpha-ol-3,17-dione + NADH + H+ <-> 16alpha-Hydroxydehydroepiandrosterone + NAD in the cytosol. 16alpha-Hydroxyandrost-4-ene-3,17-dione delta5-delat4-isomerase (EC 1.1.1.145, 5.3.3.1), encoded by msg:MSMEI_6613 or nno:NONO_c18580 or nod:FOH10_03995 or nsr:NS506_06879 or ams:AMIS_34110 or nsr:NS506_01301 or not:C7W88_20845.
- Pregnenolone + NAD <-> Progesterone + NADH + H+ in the cytosol. Pregnenolone:NAD+ 3-oxidoreductase (EC 1.1.1.145, 5.3.3.1), encoded by msg:MSMEI_6613 or nno:NONO_c18580 or nod:FOH10_03995 or nsr:NS506_06879 or ams:AMIS_34110 or nsr:NS506_01301 or not:C7W88_20845.
- 5alpha-Pregnane-3,20-dione + NADP <-> NADPH + H+ + Progesterone in the cytosol. 5alpha-pregnane-3,20-dione:NADP+ 5-oxidoreductase (EC 1.3.1.22, 1.3.1.30), encoded by nsr:NS506_05479.
- Cortisol + NADH + H+ <-> 11beta,17alpha,21-Trihydroxypregnenolone + NAD in the cytosol. Cortisol delta5-delat4-isomerase (EC 1.1.1.145, 5.3.3.1), encoded by msg:MSMEI_6613 or nno:NONO_c18580 or nod:FOH10_03995 or nsr:NS506_06879 or ams:AMIS_34110 or nsr:NS506_01301 or not:C7W88_20845.
- 21-Hydroxypregnenolone + NAD <-> DOC + NADH + H+ in the cytosol. 21-Hydroxypregnenolone:NAD+ 3-oxidoreductase (EC 1.1.1.145, 5.3.3.1), encoded by msg:MSMEI_6613 or nno:NONO_c18580 or nod:FOH10_03995 or nsr:NS506_06879 or ams:AMIS_34110 or nsr:NS506_01301 or not:C7W88_20845.
- NADPH + H+ + DOC <-> Allopregnane-21-ol-3,20-dione + NADP in the cytosol. 5alpha-Dihydrodeoxycorticosterone:NADP+ 5-oxidoreductase (EC 1.3.1.30), encoded by nsr:NS506_05479.
- 17alpha-Hydroxypregnenolone + NAD <-> 17alpha-Hydroxyprogesterone + NADH + H+ in the cytosol. 17alpha-Hydroxypregnenolone:NAD+ 3-oxidoreductase (EC 1.1.1.145, 5.3.3.1), encoded by msg:MSMEI_6613 or nno:NONO_c18580 or nod:FOH10_03995 or nsr:NS506_06879 or ams:AMIS_34110 or nsr:NS506_01301 or not:C7W88_20845.
- Cortol + NAD <-> Urocortisol + NADH + H+ in the cytosol. Cortol:NAD+ oxidoreductase (EC 1.1.1.53), encoded by npp:PP1Y_Mpl3491 or plk:CIK06_11160 or nfr:ERS450000_00698 or nsr:NS506_06837 or nsr:NS506_04686 or nsr:NS506_06833 or nsr:NS506_06835 or nsr:NS506_05856.
- Cortolone + NAD <-> Urocortisone + NADH + H+ in the cytosol. Cortolone:NAD+ oxidoreductase (EC 1.1.1.53), encoded by npp:PP1Y_Mpl3491 or plk:CIK06_11160 or nfr:ERS450000_00698 or nsr:NS506_06837 or nsr:NS506_04686 or nsr:NS506_06833 or nsr:NS506_06835 or nsr:NS506_05856.
- 3alpha,20alpha,21-Trihydroxy-5beta-pregnane-11-one + NAD <-> 5beta-Pregnane-3alpha,21-diol-11,20-dione + NADH + H+ in the cytosol. 3Alpha,20Alpha,21-Trihydroxy-5Beta-Pregnane-11-One:Nad+ Oxidoreductase (EC 1.1.1.53), encoded by npp:PP1Y_Mpl3491 or plk:CIK06_11160 or nfr:ERS450000_00698 or nsr:NS506_06837 or nsr:NS506_04686 or nsr:NS506_06833 or nsr:NS506_06835 or nsr:NS506_05856.
- Diol + NAD <-> 3alpha-Hydroxy-5beta-pregnane-20-one + NADH + H+ in the cytosol. Pregnanediol:NAD+ oxidoreductase (EC 1.1.1.53), encoded by npp:PP1Y_Mpl3491 or plk:CIK06_11160 or nfr:ERS450000_00698 or nsr:NS506_06837 or nsr:NS506_04686 or nsr:NS506_06833 or nsr:NS506_06835 or nsr:NS506_05856.
- 2-OH-Estradiol + S-Adenosyl-L-methionine <-> 2-Methoxyestradiol-17beta + S-Adenosyl-homocysteine + H+ in the cytosol. rxn03260 (EC 2.1.1.6), encoded by nsr:NS506_04835.
- 2-Hydroxyestrone + S-Adenosyl-L-methionine <-> 2-Methoxyestrone + S-Adenosyl-homocysteine + H+ in the cytosol. S-Adenosyl-L-Methionine:2-Hydroxyestrone O-Methyltransferase (EC 2.1.1.6), encoded by nsr:NS506_04835.

Subsystem: Steroid hormone biosynthesis